# BGIOSGA004719 targets (part 5 of 5)

Organism: Oryza sativa Indica Group
Source: PlantRegMap
Method: promoter scan with the factor's binding motif, no further support

Genes with the motif in their promoter, continued:
BGIOSGA012605, BGIOSGA035925, BGIOSGA022756, BGIOSGA032205, BGIOSGA020861, BGIOSGA011970, BGIOSGA019638, BGIOSGA032566, BGIOSGA035359, BGIOSGA007976, BGIOSGA034762, BGIOSGA010342, BGIOSGA035523, BGIOSGA016877, BGIOSGA034464, BGIOSGA033251, BGIOSGA030605, BGIOSGA006695, BGIOSGA010585, BGIOSGA014349, BGIOSGA037526, BGIOSGA018329, BGIOSGA007486, BGIOSGA020587, BGIOSGA034442,
BGIOSGA020249, BGIOSGA021897, BGIOSGA015305, BGIOSGA011280, BGIOSGA003807, BGIOSGA001519, BGIOSGA028104, BGIOSGA019894, BGIOSGA032397, BGIOSGA025389, BGIOSGA034761, BGIOSGA000084, BGIOSGA037568, BGIOSGA006404, BGIOSGA011580, BGIOSGA021946, BGIOSGA024794, BGIOSGA011393, BGIOSGA012900, BGIOSGA008901, BGIOSGA011686, BGIOSGA001655, BGIOSGA039253, BGIOSGA007387, BGIOSGA032062,
BGIOSGA034911, BGIOSGA022359, BGIOSGA029759, BGIOSGA004558, BGIOSGA037891, BGIOSGA022812, BGIOSGA036411, BGIOSGA015754, BGIOSGA033163, BGIOSGA003270, BGIOSGA017206, BGIOSGA018201, BGIOSGA023763, BGIOSGA011757, BGIOSGA023280, BGIOSGA008017, BGIOSGA005465, BGIOSGA008070, BGIOSGA015836, BGIOSGA038428, BGIOSGA032025, BGIOSGA008852, BGIOSGA016536, BGIOSGA009000, BGIOSGA020734,
BGIOSGA004775, BGIOSGA002760, BGIOSGA003042, BGIOSGA012847, BGIOSGA009211, BGIOSGA024274, BGIOSGA005815, BGIOSGA034415, BGIOSGA009834, BGIOSGA019265, BGIOSGA036622, BGIOSGA027974, BGIOSGA025212, BGIOSGA029520, BGIOSGA031054, BGIOSGA021856, BGIOSGA037724, BGIOSGA007036, BGIOSGA015093, BGIOSGA016420, BGIOSGA029026, BGIOSGA032746, BGIOSGA036818, BGIOSGA000431, BGIOSGA018928,
BGIOSGA006569, BGIOSGA025826, BGIOSGA025614, BGIOSGA016383, BGIOSGA022728, BGIOSGA020224, BGIOSGA006179, BGIOSGA004618, BGIOSGA020329, BGIOSGA028912, BGIOSGA037014, BGIOSGA010818, BGIOSGA010494, BGIOSGA016645, BGIOSGA012115, BGIOSGA012098, BGIOSGA030670, BGIOSGA004184, BGIOSGA016903, BGIOSGA037301, BGIOSGA022703, BGIOSGA001416, BGIOSGA033496, BGIOSGA008450, BGIOSGA032278,
BGIOSGA028472, BGIOSGA006850, BGIOSGA035602, BGIOSGA013801, BGIOSGA023198, BGIOSGA002118, BGIOSGA020825, BGIOSGA003159, BGIOSGA027569, BGIOSGA028666, BGIOSGA019769, BGIOSGA030596, BGIOSGA009112, BGIOSGA037714, BGIOSGA025808, BGIOSGA001729, BGIOSGA007057, BGIOSGA023936, BGIOSGA016653, BGIOSGA028800, BGIOSGA005118, BGIOSGA024652, BGIOSGA032462, BGIOSGA020309, BGIOSGA015139,
BGIOSGA021760, BGIOSGA005527, BGIOSGA039276, BGIOSGA037507, BGIOSGA035351, BGIOSGA032833, BGIOSGA009638, BGIOSGA032360, BGIOSGA000833, BGIOSGA026101, BGIOSGA028285, BGIOSGA020540, BGIOSGA013912, BGIOSGA034365, BGIOSGA019172, BGIOSGA002130, BGIOSGA025448, BGIOSGA031402, BGIOSGA010638, BGIOSGA007042, BGIOSGA029348, BGIOSGA031093, BGIOSGA001758, BGIOSGA001377, BGIOSGA024306,
BGIOSGA022516, BGIOSGA021298, BGIOSGA016251, BGIOSGA013158, BGIOSGA025812, BGIOSGA036534, BGIOSGA001150, BGIOSGA012641, BGIOSGA004236, BGIOSGA024133, BGIOSGA037573, BGIOSGA005073, BGIOSGA013720, BGIOSGA007609, BGIOSGA016388, BGIOSGA005740, BGIOSGA002949, BGIOSGA006263, BGIOSGA012526, BGIOSGA040314, BGIOSGA021437, BGIOSGA018610, BGIOSGA003839, BGIOSGA006578, BGIOSGA040671,
BGIOSGA007875, BGIOSGA001970, BGIOSGA009396, BGIOSGA036027, BGIOSGA037122, BGIOSGA025595, BGIOSGA002346, BGIOSGA012089, BGIOSGA009755, BGIOSGA010019, BGIOSGA023840, BGIOSGA001171, BGIOSGA015586, BGIOSGA033455, BGIOSGA034462, BGIOSGA008693, BGIOSGA031249, BGIOSGA038797, BGIOSGA000662, BGIOSGA024673, BGIOSGA023125, BGIOSGA025493, BGIOSGA006351, BGIOSGA013774, BGIOSGA036202,
BGIOSGA021081, BGIOSGA014119, BGIOSGA001010, BGIOSGA027811, BGIOSGA007779, BGIOSGA005411, BGIOSGA003639, BGIOSGA021648, BGIOSGA028202, BGIOSGA033401, BGIOSGA033159, BGIOSGA016840, BGIOSGA004158, BGIOSGA024719, BGIOSGA038974, BGIOSGA037836, BGIOSGA003259, BGIOSGA039637, BGIOSGA035985, BGIOSGA001184, BGIOSGA016857, BGIOSGA031846, BGIOSGA010698, BGIOSGA033195, BGIOSGA015740,
BGIOSGA034773, BGIOSGA018204, BGIOSGA028415, BGIOSGA012850, BGIOSGA030074, BGIOSGA019660, BGIOSGA029125, BGIOSGA016363, BGIOSGA034788, BGIOSGA022793, BGIOSGA017072, BGIOSGA010546, BGIOSGA014966, BGIOSGA017649, BGIOSGA031276, BGIOSGA020553, BGIOSGA028758, BGIOSGA019269, BGIOSGA033745, BGIOSGA012005, BGIOSGA033250, BGIOSGA011544, BGIOSGA024061, BGIOSGA005542, BGIOSGA023069,
BGIOSGA004004, BGIOSGA036494, BGIOSGA020725, BGIOSGA008513, BGIOSGA024321, BGIOSGA027008, BGIOSGA017074, BGIOSGA009493, BGIOSGA017718, BGIOSGA021032, BGIOSGA013522, BGIOSGA009923, BGIOSGA022826, BGIOSGA018176, BGIOSGA019047, BGIOSGA028723, BGIOSGA026804, BGIOSGA005963, BGIOSGA005978, BGIOSGA038843, BGIOSGA009078, BGIOSGA038024, BGIOSGA031792, BGIOSGA024855, BGIOSGA027987,
BGIOSGA025322, BGIOSGA005305, BGIOSGA000197, BGIOSGA003802, BGIOSGA020766, BGIOSGA022173, BGIOSGA034952, BGIOSGA012058, BGIOSGA033118, BGIOSGA016561, BGIOSGA029553, BGIOSGA016390, BGIOSGA010154, BGIOSGA031231, BGIOSGA012353, BGIOSGA010501, BGIOSGA024020, BGIOSGA003033, BGIOSGA018929, BGIOSGA026917, BGIOSGA017201, BGIOSGA013264, BGIOSGA035884, BGIOSGA000446, BGIOSGA024330,
BGIOSGA018250, BGIOSGA031375, BGIOSGA016776, BGIOSGA019062, BGIOSGA036209, BGIOSGA032082, BGIOSGA018997, BGIOSGA028417, BGIOSGA022259, BGIOSGA000858, BGIOSGA015887, BGIOSGA016567, BGIOSGA013607, BGIOSGA033017, BGIOSGA021080, BGIOSGA011211, BGIOSGA020093, BGIOSGA019370, BGIOSGA022762, BGIOSGA016770, BGIOSGA018775, BGIOSGA034375, BGIOSGA003557, BGIOSGA003638, BGIOSGA022432,
BGIOSGA031050, BGIOSGA018085, BGIOSGA036635, BGIOSGA024963, BGIOSGA033237, BGIOSGA030921, BGIOSGA013996, BGIOSGA019813, BGIOSGA016800, BGIOSGA019250, BGIOSGA004954, BGIOSGA013681, BGIOSGA036135, BGIOSGA003640, BGIOSGA000909, BGIOSGA039315, BGIOSGA002229, BGIOSGA002101, BGIOSGA009435, BGIOSGA012032, BGIOSGA026271, BGIOSGA005102, BGIOSGA018909, BGIOSGA003249, BGIOSGA001469,
BGIOSGA008870, BGIOSGA012773, BGIOSGA003741, BGIOSGA029695, BGIOSGA001982, BGIOSGA036166, BGIOSGA026290, BGIOSGA016578, BGIOSGA024405, BGIOSGA022916, BGIOSGA012189, BGIOSGA009045, BGIOSGA018147, BGIOSGA021823, BGIOSGA017911, BGIOSGA000584, BGIOSGA014137, BGIOSGA006938, BGIOSGA024045, BGIOSGA007235, BGIOSGA006118, BGIOSGA002031, BGIOSGA007345, BGIOSGA029870, BGIOSGA005332,
BGIOSGA003124, BGIOSGA009663, BGIOSGA026749, BGIOSGA018424, BGIOSGA019239, BGIOSGA008967, BGIOSGA019300, BGIOSGA016361, BGIOSGA025806, BGIOSGA030050, BGIOSGA008993, BGIOSGA002707, BGIOSGA034666, BGIOSGA019148, BGIOSGA026950, BGIOSGA032826, BGIOSGA029437, BGIOSGA000339, BGIOSGA009077, BGIOSGA036525, BGIOSGA038397, BGIOSGA026602, BGIOSGA009061, BGIOSGA005612, BGIOSGA036535,
BGIOSGA006438, BGIOSGA033403, BGIOSGA016940, BGIOSGA032839, BGIOSGA037871, BGIOSGA009489, BGIOSGA000492, BGIOSGA000184, BGIOSGA024762, BGIOSGA010735, BGIOSGA003069, BGIOSGA025259, BGIOSGA031127, BGIOSGA023095, BGIOSGA002762, BGIOSGA033867, BGIOSGA033391, BGIOSGA010341, BGIOSGA003410, BGIOSGA015231, BGIOSGA001962, BGIOSGA022655, BGIOSGA003563, BGIOSGA036206, BGIOSGA002953,
BGIOSGA029040, BGIOSGA008877, BGIOSGA009313, BGIOSGA031345, BGIOSGA002488, BGIOSGA017665, BGIOSGA024245, BGIOSGA024001, BGIOSGA012085, BGIOSGA006979, BGIOSGA002353, BGIOSGA033770, BGIOSGA021335, BGIOSGA022366, BGIOSGA031651, BGIOSGA025674, BGIOSGA023874, BGIOSGA031277, BGIOSGA001878, BGIOSGA028859, BGIOSGA010407, BGIOSGA029539, BGIOSGA019853, BGIOSGA034529, BGIOSGA032592,
BGIOSGA005058, BGIOSGA016487, BGIOSGA028617, BGIOSGA017715, BGIOSGA016861, BGIOSGA013784, BGIOSGA022512, BGIOSGA015947, BGIOSGA004939, BGIOSGA028125, BGIOSGA000817, BGIOSGA031851, BGIOSGA004055, BGIOSGA016305, BGIOSGA014961, BGIOSGA023601, BGIOSGA008071, BGIOSGA009180, BGIOSGA022213, BGIOSGA011588, BGIOSGA020709, BGIOSGA036446, BGIOSGA032066, BGIOSGA023210, BGIOSGA036960,
BGIOSGA011954, BGIOSGA007930, BGIOSGA017744, BGIOSGA018063, BGIOSGA034366, BGIOSGA021360, BGIOSGA007553, BGIOSGA020059, BGIOSGA005726, BGIOSGA012460, BGIOSGA019432, BGIOSGA005969, BGIOSGA034274, BGIOSGA009817, BGIOSGA007484, BGIOSGA011791, BGIOSGA001245, BGIOSGA027688, BGIOSGA032797, BGIOSGA028240, BGIOSGA025092, BGIOSGA013594, BGIOSGA014089, BGIOSGA005497, BGIOSGA025229,
BGIOSGA017529, BGIOSGA001816, BGIOSGA016047, BGIOSGA009212, BGIOSGA011317, BGIOSGA014374, BGIOSGA037613, BGIOSGA033740, BGIOSGA012239, BGIOSGA013018, BGIOSGA001964, BGIOSGA002583, BGIOSGA034239, BGIOSGA020133, BGIOSGA023579, BGIOSGA030654, BGIOSGA033903, BGIOSGA011751, BGIOSGA000386, BGIOSGA000867, BGIOSGA014303, BGIOSGA014508, BGIOSGA007193, BGIOSGA009196, BGIOSGA003251,
BGIOSGA026615, BGIOSGA019223, BGIOSGA027330, BGIOSGA026023, BGIOSGA008997, BGIOSGA034557, BGIOSGA013035, BGIOSGA033047, BGIOSGA020222, BGIOSGA009057, BGIOSGA004439, BGIOSGA014410, BGIOSGA022776, BGIOSGA008329, BGIOSGA000240, BGIOSGA031578, BGIOSGA029111, BGIOSGA039591, BGIOSGA014177, BGIOSGA036501, BGIOSGA015075, BGIOSGA004835, BGIOSGA001434, BGIOSGA015889, BGIOSGA017176,
BGIOSGA034152, BGIOSGA037413, BGIOSGA026089, BGIOSGA006277, BGIOSGA016381, BGIOSGA020850, BGIOSGA026523, BGIOSGA024800, BGIOSGA007977, BGIOSGA020137, BGIOSGA029353, BGIOSGA002641, BGIOSGA010692, BGIOSGA007970, BGIOSGA010988, BGIOSGA024173, BGIOSGA000093, BGIOSGA037438, BGIOSGA031609, BGIOSGA019333, BGIOSGA020973, BGIOSGA005410, BGIOSGA034674, BGIOSGA007655, BGIOSGA023824,
BGIOSGA028136, BGIOSGA002075, BGIOSGA036980, BGIOSGA019053, BGIOSGA010082, BGIOSGA027300, BGIOSGA017450, BGIOSGA003024, BGIOSGA013565, BGIOSGA004883, BGIOSGA023966, BGIOSGA015772, BGIOSGA002083, BGIOSGA022497, BGIOSGA023300, BGIOSGA013438, BGIOSGA026667, BGIOSGA033252, BGIOSGA020779, BGIOSGA002991, BGIOSGA014075, BGIOSGA014029, BGIOSGA008609, BGIOSGA010266, BGIOSGA018035,
BGIOSGA020741, BGIOSGA027186, BGIOSGA030024, BGIOSGA008823, BGIOSGA020360, BGIOSGA014004, BGIOSGA014786, BGIOSGA031404, BGIOSGA023577, BGIOSGA022566, BGIOSGA022263, BGIOSGA011388, BGIOSGA003918, BGIOSGA015355, BGIOSGA035127, BGIOSGA024819, BGIOSGA031434, BGIOSGA020129, BGIOSGA010789, BGIOSGA020302, BGIOSGA015015, BGIOSGA023781, BGIOSGA012925, BGIOSGA018793, BGIOSGA020919,
BGIOSGA035349, BGIOSGA017232, BGIOSGA022604, BGIOSGA013756, BGIOSGA026827, BGIOSGA025073, BGIOSGA033419, BGIOSGA034838, BGIOSGA007400, BGIOSGA009715, BGIOSGA008421, BGIOSGA020296, BGIOSGA038250, BGIOSGA025029, BGIOSGA024674, BGIOSGA011497, BGIOSGA039993, BGIOSGA035381, BGIOSGA035057, BGIOSGA032032, BGIOSGA025171, BGIOSGA011584, BGIOSGA033112, BGIOSGA020032, BGIOSGA003752,
BGIOSGA037945, BGIOSGA029873, BGIOSGA020938, BGIOSGA019885, BGIOSGA028951, BGIOSGA007733, BGIOSGA022112, BGIOSGA008161, BGIOSGA002775, BGIOSGA024561, BGIOSGA002782, BGIOSGA013228, BGIOSGA017373, BGIOSGA004868, BGIOSGA021723, BGIOSGA000517, BGIOSGA017461, BGIOSGA005572, BGIOSGA016577, BGIOSGA012622, BGIOSGA037813, BGIOSGA014178, BGIOSGA006213, BGIOSGA023291, BGIOSGA008292,
BGIOSGA019193, BGIOSGA007641, BGIOSGA012962, BGIOSGA039787, BGIOSGA003154, BGIOSGA024546, BGIOSGA038713, BGIOSGA027639, BGIOSGA007186, BGIOSGA004089, BGIOSGA029761, BGIOSGA008961, BGIOSGA026145, BGIOSGA000249, BGIOSGA023086, BGIOSGA025995, BGIOSGA026203, BGIOSGA004849, BGIOSGA007028, BGIOSGA025610, BGIOSGA024576, BGIOSGA033197, BGIOSGA000245, BGIOSGA020119, BGIOSGA031126,
BGIOSGA031660, BGIOSGA029871, BGIOSGA032284, BGIOSGA020010, BGIOSGA000058, BGIOSGA007474, BGIOSGA021872, BGIOSGA011860, BGIOSGA023917, BGIOSGA036582, BGIOSGA033765, BGIOSGA018482, BGIOSGA012745, BGIOSGA010705, BGIOSGA039243, BGIOSGA000723, BGIOSGA021828, BGIOSGA032900, BGIOSGA025456, BGIOSGA006274, BGIOSGA011118, BGIOSGA021564, BGIOSGA011759, BGIOSGA001762, BGIOSGA030717,
BGIOSGA010779, BGIOSGA032507, BGIOSGA032201, BGIOSGA027223, BGIOSGA001123, BGIOSGA024545, BGIOSGA022800, BGIOSGA037160, BGIOSGA027875, BGIOSGA023468, BGIOSGA020368, BGIOSGA009490, BGIOSGA038742, BGIOSGA038444, BGIOSGA035072, BGIOSGA035648, BGIOSGA034771, BGIOSGA036378, BGIOSGA038174, BGIOSGA015301, BGIOSGA011578, BGIOSGA036343, BGIOSGA012205, BGIOSGA013795, BGIOSGA024059,
BGIOSGA002000, BGIOSGA022547, BGIOSGA024044, BGIOSGA022429, BGIOSGA020458, BGIOSGA031916, BGIOSGA006793, BGIOSGA033603, BGIOSGA024269, BGIOSGA017495, BGIOSGA036475, BGIOSGA012592, BGIOSGA000670, BGIOSGA011870, BGIOSGA029484, BGIOSGA036878, BGIOSGA003133, BGIOSGA033994, BGIOSGA033310, BGIOSGA009585, BGIOSGA009750, BGIOSGA005758, BGIOSGA015092, BGIOSGA004186, BGIOSGA007011,
BGIOSGA016515, BGIOSGA019361, BGIOSGA004727, BGIOSGA037738, BGIOSGA006083, BGIOSGA036317, BGIOSGA016375, BGIOSGA030441, BGIOSGA019933, BGIOSGA031376, BGIOSGA039702, BGIOSGA009722, BGIOSGA032768, BGIOSGA000286, BGIOSGA022481, BGIOSGA021865, BGIOSGA004299, BGIOSGA021715, BGIOSGA009561, BGIOSGA005185, BGIOSGA022001, BGIOSGA017133, BGIOSGA004831, BGIOSGA014978, BGIOSGA003040,
BGIOSGA001895, BGIOSGA016225, BGIOSGA013337, BGIOSGA030817, BGIOSGA017233, BGIOSGA025790, BGIOSGA006008, BGIOSGA023918, BGIOSGA021623, BGIOSGA018905, BGIOSGA006253, BGIOSGA023019, BGIOSGA019049, BGIOSGA021016, BGIOSGA010289, BGIOSGA023607, BGIOSGA010423, BGIOSGA022297, BGIOSGA030039, BGIOSGA026900, BGIOSGA032000, BGIOSGA032378, BGIOSGA030216, BGIOSGA032814, BGIOSGA017325,
BGIOSGA018459, BGIOSGA030916, BGIOSGA028984, BGIOSGA017826, BGIOSGA006658, BGIOSGA001041, BGIOSGA008424, BGIOSGA008467, BGIOSGA015083, BGIOSGA036447, BGIOSGA029709, BGIOSGA030354, BGIOSGA007557, BGIOSGA006922, BGIOSGA007571, BGIOSGA013786, BGIOSGA015524, BGIOSGA014399, BGIOSGA032428, BGIOSGA016613, BGIOSGA023568, BGIOSGA030079, BGIOSGA020537, BGIOSGA018235, BGIOSGA037504,
BGIOSGA010131, BGIOSGA036195, BGIOSGA039442, BGIOSGA022202, BGIOSGA010497, BGIOSGA025899, BGIOSGA036472, BGIOSGA003390, BGIOSGA002062, BGIOSGA034405, BGIOSGA023425, BGIOSGA035795, BGIOSGA012300, BGIOSGA022227, BGIOSGA021208, BGIOSGA008548, BGIOSGA003205, BGIOSGA012434, BGIOSGA030465, BGIOSGA039737, BGIOSGA026217, BGIOSGA028725, BGIOSGA010781, BGIOSGA026170, BGIOSGA030750,
BGIOSGA000159, BGIOSGA006734, BGIOSGA032048, BGIOSGA022222, BGIOSGA036341, BGIOSGA018492, BGIOSGA004403, BGIOSGA023764, BGIOSGA008069, BGIOSGA015226, BGIOSGA034238, BGIOSGA034025, BGIOSGA013920, BGIOSGA037335, BGIOSGA034751, BGIOSGA037566, BGIOSGA033427, BGIOSGA013388, BGIOSGA026979, BGIOSGA014903, BGIOSGA001130, BGIOSGA010371, BGIOSGA008388, BGIOSGA035550, BGIOSGA017470,
BGIOSGA010890, BGIOSGA030236, BGIOSGA037952, BGIOSGA020884, BGIOSGA035165, BGIOSGA033469, BGIOSGA034874, BGIOSGA021095, BGIOSGA019295, BGIOSGA017011, BGIOSGA025798, BGIOSGA013288, BGIOSGA028713, BGIOSGA018811, BGIOSGA020357, BGIOSGA005030, BGIOSGA031487, BGIOSGA013860, BGIOSGA005583, BGIOSGA032499, BGIOSGA000103, BGIOSGA032373, BGIOSGA026019, BGIOSGA024896, BGIOSGA019087,
BGIOSGA000972, BGIOSGA038193, BGIOSGA004745, BGIOSGA011471, BGIOSGA031374, BGIOSGA020893, BGIOSGA027866, BGIOSGA022952, BGIOSGA022745, BGIOSGA031090, BGIOSGA001722, BGIOSGA001792, BGIOSGA013589, BGIOSGA017070, BGIOSGA029271, BGIOSGA030749, BGIOSGA018557, BGIOSGA020705, BGIOSGA008021, BGIOSGA028665, BGIOSGA027668, BGIOSGA024506, BGIOSGA017031, BGIOSGA021651, BGIOSGA003869,
BGIOSGA010767, BGIOSGA021401, BGIOSGA038636, BGIOSGA003092, BGIOSGA023224, BGIOSGA017493, BGIOSGA029236, BGIOSGA017862, BGIOSGA015027, BGIOSGA014379, BGIOSGA027681, BGIOSGA020094, BGIOSGA007001, BGIOSGA029672, BGIOSGA000801, BGIOSGA013532, BGIOSGA032811, BGIOSGA017811, BGIOSGA022664, BGIOSGA012781, BGIOSGA030100, BGIOSGA025991, BGIOSGA014277, BGIOSGA006570, BGIOSGA013910,
BGIOSGA012194, BGIOSGA002230, BGIOSGA023035, BGIOSGA012282, BGIOSGA020209, BGIOSGA006568, BGIOSGA024642, BGIOSGA025841, BGIOSGA025935, BGIOSGA028813, BGIOSGA018680, BGIOSGA039620, BGIOSGA028372, BGIOSGA010819, BGIOSGA025888, BGIOSGA038988, BGIOSGA030894, BGIOSGA005422, BGIOSGA029407, BGIOSGA022527, BGIOSGA014031, BGIOSGA018227, BGIOSGA004832, BGIOSGA015886, BGIOSGA019711,
BGIOSGA007884, BGIOSGA038971, BGIOSGA033464, BGIOSGA015055, BGIOSGA032970, BGIOSGA024049, BGIOSGA006827, BGIOSGA000846, BGIOSGA024777, BGIOSGA038849, BGIOSGA019729, BGIOSGA008595, BGIOSGA029239, BGIOSGA013103, BGIOSGA020252, BGIOSGA023544, BGIOSGA035447, BGIOSGA013895, BGIOSGA016972, BGIOSGA019114, BGIOSGA016657, BGIOSGA005551, BGIOSGA007313, BGIOSGA001657, BGIOSGA028857,
BGIOSGA024238, BGIOSGA022347, BGIOSGA023311, BGIOSGA015775, BGIOSGA022884, BGIOSGA039088, BGIOSGA000075, BGIOSGA027274, BGIOSGA021631, BGIOSGA037442, BGIOSGA033801, BGIOSGA014210, BGIOSGA017103, BGIOSGA038488, BGIOSGA022661, BGIOSGA032948, BGIOSGA007642, BGIOSGA034513, BGIOSGA010054, BGIOSGA039708, BGIOSGA022925, BGIOSGA032871, BGIOSGA032730, BGIOSGA035414, BGIOSGA038221,
BGIOSGA016162, BGIOSGA034172, BGIOSGA021819, BGIOSGA029715, BGIOSGA027361, BGIOSGA023379, BGIOSGA029887, BGIOSGA012512, BGIOSGA016235, BGIOSGA036071, BGIOSGA029176, BGIOSGA009172, BGIOSGA030542, BGIOSGA016469, BGIOSGA009689, BGIOSGA037069, BGIOSGA025876, BGIOSGA004621, BGIOSGA015087, BGIOSGA035186, BGIOSGA014520, BGIOSGA009350, BGIOSGA000985, BGIOSGA007785, BGIOSGA013249,
BGIOSGA018954, BGIOSGA037090, BGIOSGA033345, BGIOSGA032437, BGIOSGA000063, BGIOSGA037389, BGIOSGA013175, BGIOSGA019052, BGIOSGA019427, BGIOSGA033168, BGIOSGA017579, BGIOSGA028353, BGIOSGA013631, BGIOSGA021074, BGIOSGA031716, BGIOSGA005180, BGIOSGA040490, BGIOSGA015233, BGIOSGA013605, BGIOSGA034663, BGIOSGA027468, BGIOSGA016463, BGIOSGA014686, BGIOSGA020726, BGIOSGA030710,
BGIOSGA007882, BGIOSGA010600, BGIOSGA023594, BGIOSGA003418, BGIOSGA033116, BGIOSGA026301, BGIOSGA031151, BGIOSGA024300, BGIOSGA021930, BGIOSGA009876, BGIOSGA000068, BGIOSGA036433, BGIOSGA036439, BGIOSGA004223, BGIOSGA029300, BGIOSGA024286, BGIOSGA016736, BGIOSGA006172, BGIOSGA012691, BGIOSGA016909, BGIOSGA027825, BGIOSGA032330, BGIOSGA018850, BGIOSGA010190, BGIOSGA007246,
BGIOSGA021366, BGIOSGA035153, BGIOSGA036879, BGIOSGA023043, BGIOSGA019990, BGIOSGA012313, BGIOSGA031621, BGIOSGA025301, BGIOSGA009503, BGIOSGA000100, BGIOSGA033174, BGIOSGA007080, BGIOSGA010104, BGIOSGA009987, BGIOSGA003811, BGIOSGA031899, BGIOSGA018433, BGIOSGA036810, BGIOSGA026068, BGIOSGA023016, BGIOSGA014605, BGIOSGA023589, BGIOSGA015033, BGIOSGA027414, BGIOSGA012413,
BGIOSGA024203, BGIOSGA009443, BGIOSGA001818, BGIOSGA010193, BGIOSGA035898, BGIOSGA033858, BGIOSGA008157, BGIOSGA008446, BGIOSGA038385, BGIOSGA006593, BGIOSGA023013, BGIOSGA024264, BGIOSGA021341, BGIOSGA023363, BGIOSGA006653, BGIOSGA015185, BGIOSGA029440, BGIOSGA024623, BGIOSGA021347, BGIOSGA015834, BGIOSGA002255, BGIOSGA003034, BGIOSGA022321, BGIOSGA035196, BGIOSGA021663,
BGIOSGA003322, BGIOSGA006694, BGIOSGA004406, BGIOSGA001324, BGIOSGA020650, BGIOSGA007012, BGIOSGA006791, BGIOSGA008259, BGIOSGA008125, BGIOSGA009207, BGIOSGA030561, BGIOSGA028004, BGIOSGA030468, BGIOSGA000979, BGIOSGA002980, BGIOSGA025331, BGIOSGA032638, BGIOSGA018692, BGIOSGA014146, BGIOSGA024275, BGIOSGA020310, BGIOSGA027953, BGIOSGA031579, BGIOSGA015040, BGIOSGA038094,
BGIOSGA023297, BGIOSGA027422, BGIOSGA028954, BGIOSGA033137, BGIOSGA040136, BGIOSGA034983, BGIOSGA008281, BGIOSGA024106, BGIOSGA029720, BGIOSGA027570, BGIOSGA038010, BGIOSGA033256, BGIOSGA034704, BGIOSGA024747, BGIOSGA013452, BGIOSGA025603, BGIOSGA024259, BGIOSGA014306, BGIOSGA033144, BGIOSGA025722, BGIOSGA038861, BGIOSGA026121, BGIOSGA000203, BGIOSGA001969, BGIOSGA027991,
BGIOSGA032986, BGIOSGA030644, BGIOSGA019494, BGIOSGA026859, BGIOSGA027328, BGIOSGA010759, BGIOSGA024526, BGIOSGA018536, BGIOSGA010171, BGIOSGA026903, BGIOSGA015081, BGIOSGA024329, BGIOSGA028224, BGIOSGA004207, BGIOSGA015094, BGIOSGA010155, BGIOSGA013689, BGIOSGA034824, BGIOSGA034016, BGIOSGA012637, BGIOSGA040545, BGIOSGA016724, BGIOSGA015828, BGIOSGA000440, BGIOSGA018544,
BGIOSGA023569, BGIOSGA035008, BGIOSGA019908, BGIOSGA029290, BGIOSGA029733, BGIOSGA014584, BGIOSGA008748, BGIOSGA030083, BGIOSGA002694, BGIOSGA011100, BGIOSGA022181, BGIOSGA004502, BGIOSGA015450, BGIOSGA007548, BGIOSGA018824, BGIOSGA030238, BGIOSGA015616, BGIOSGA010489, BGIOSGA022893, BGIOSGA034127, BGIOSGA021031, BGIOSGA003097, BGIOSGA015878, BGIOSGA023755, BGIOSGA023058,
BGIOSGA019455, BGIOSGA002922, BGIOSGA031309, BGIOSGA034956, BGIOSGA020840, BGIOSGA037867, BGIOSGA037800, BGIOSGA014463, BGIOSGA016231, BGIOSGA021738, BGIOSGA038660, BGIOSGA021319, BGIOSGA004928, BGIOSGA019137, BGIOSGA009416, BGIOSGA007445, BGIOSGA013385, BGIOSGA023800, BGIOSGA000818, BGIOSGA033703, BGIOSGA037387, BGIOSGA011715, BGIOSGA021045, BGIOSGA016727, BGIOSGA009537,
BGIOSGA027753, BGIOSGA000633, BGIOSGA024492, BGIOSGA036765, BGIOSGA030132, BGIOSGA031527, BGIOSGA032694, BGIOSGA003095, BGIOSGA022293, BGIOSGA025379, BGIOSGA001472, BGIOSGA009823, BGIOSGA019959, BGIOSGA014093, BGIOSGA015957, BGIOSGA029584, BGIOSGA029961, BGIOSGA020982, BGIOSGA019863, BGIOSGA005543, BGIOSGA037609, BGIOSGA006233, BGIOSGA016446, BGIOSGA016700, BGIOSGA031816,
BGIOSGA014625, BGIOSGA034649, BGIOSGA000712, BGIOSGA019447, BGIOSGA025236, BGIOSGA038472, BGIOSGA005484, BGIOSGA007675, BGIOSGA037007, BGIOSGA035768, BGIOSGA000110, BGIOSGA019051, BGIOSGA012764, BGIOSGA005681, BGIOSGA036740, BGIOSGA014432, BGIOSGA027751, BGIOSGA019261, BGIOSGA026489, BGIOSGA008839, BGIOSGA035284, BGIOSGA015630, BGIOSGA031014, BGIOSGA010379, BGIOSGA019108,
BGIOSGA032084, BGIOSGA024887, BGIOSGA012053, BGIOSGA023501, BGIOSGA024193, BGIOSGA030715, BGIOSGA023909, BGIOSGA037799, BGIOSGA035134, BGIOSGA007360, BGIOSGA035871, BGIOSGA029575, BGIOSGA002871, BGIOSGA005656, BGIOSGA001521, BGIOSGA009023, BGIOSGA027636, BGIOSGA020367, BGIOSGA030871, BGIOSGA022016, BGIOSGA025030, BGIOSGA001891, BGIOSGA022837, BGIOSGA029298, BGIOSGA033888,
BGIOSGA002369, BGIOSGA007638, BGIOSGA000428, BGIOSGA018003, BGIOSGA038043, BGIOSGA006407, BGIOSGA017322, BGIOSGA023513, BGIOSGA036951, BGIOSGA035293, BGIOSGA031531, BGIOSGA004990, BGIOSGA035833, BGIOSGA013498, BGIOSGA036054, BGIOSGA000148, BGIOSGA032149, BGIOSGA036542, BGIOSGA012490, BGIOSGA019909, BGIOSGA010361, BGIOSGA030999, BGIOSGA023678, BGIOSGA000296, BGIOSGA035927,
BGIOSGA003668, BGIOSGA039057, BGIOSGA005439, BGIOSGA033861, BGIOSGA014312, BGIOSGA011093, BGIOSGA002296, BGIOSGA033914, BGIOSGA019808, BGIOSGA031708, BGIOSGA019487, BGIOSGA024766, BGIOSGA005417, BGIOSGA005131, BGIOSGA017258, BGIOSGA031013, BGIOSGA034082, BGIOSGA029414, BGIOSGA037723, BGIOSGA033353, BGIOSGA011381, BGIOSGA012385, BGIOSGA023287, BGIOSGA026316, BGIOSGA028858,
BGIOSGA038000, BGIOSGA031025, BGIOSGA017091, BGIOSGA012532, BGIOSGA027783, BGIOSGA033531, BGIOSGA000259, BGIOSGA010314, BGIOSGA035971, BGIOSGA005530, BGIOSGA020496, BGIOSGA006301, BGIOSGA039940, BGIOSGA017250, BGIOSGA020285, BGIOSGA026069, BGIOSGA013649, BGIOSGA001436, BGIOSGA011599, BGIOSGA032012, BGIOSGA020190, BGIOSGA024229, BGIOSGA019056, BGIOSGA002248, BGIOSGA000077,
BGIOSGA032873, BGIOSGA012092, BGIOSGA031965, BGIOSGA030230, BGIOSGA031821, BGIOSGA002352, BGIOSGA036008, BGIOSGA035144, BGIOSGA001776, BGIOSGA033101, BGIOSGA035005, BGIOSGA019774, BGIOSGA019141, BGIOSGA039049, BGIOSGA022188, BGIOSGA027920, BGIOSGA006203, BGIOSGA003993, BGIOSGA035894, BGIOSGA013955, BGIOSGA037108, BGIOSGA018669, BGIOSGA023407, BGIOSGA032085, BGIOSGA001363,
BGIOSGA033199, BGIOSGA010166, BGIOSGA005584, BGIOSGA012698, BGIOSGA025982, BGIOSGA016254, BGIOSGA032257, BGIOSGA022371, BGIOSGA000188, BGIOSGA009571, BGIOSGA036331, BGIOSGA018470, BGIOSGA029540, BGIOSGA036320, BGIOSGA027399, BGIOSGA025968, BGIOSGA021719, BGIOSGA000976, BGIOSGA023031, BGIOSGA037164, BGIOSGA002530, BGIOSGA032231, BGIOSGA007406, BGIOSGA021664, BGIOSGA020774,
BGIOSGA032522, BGIOSGA029980, BGIOSGA013119, BGIOSGA001460, BGIOSGA000305, BGIOSGA039357, BGIOSGA031724, BGIOSGA024727, BGIOSGA027512, BGIOSGA001808, BGIOSGA034650, BGIOSGA012063, BGIOSGA034516, BGIOSGA027855, BGIOSGA021757, BGIOSGA021136, BGIOSGA018593, BGIOSGA023471, BGIOSGA027497, BGIOSGA037614, BGIOSGA013748, BGIOSGA013881, BGIOSGA036801, BGIOSGA037688, BGIOSGA033663,
BGIOSGA025320, BGIOSGA035601, BGIOSGA015088, BGIOSGA002484, BGIOSGA028424, BGIOSGA017061, BGIOSGA037940, BGIOSGA033359, BGIOSGA021223, BGIOSGA024535, BGIOSGA036073, BGIOSGA002529, BGIOSGA025028, BGIOSGA009835, BGIOSGA035101, BGIOSGA028086, BGIOSGA003117, BGIOSGA017086, BGIOSGA029679, BGIOSGA039012, BGIOSGA007016, BGIOSGA028272, BGIOSGA037331, BGIOSGA023828, BGIOSGA002122,
BGIOSGA030434, BGIOSGA035524, BGIOSGA031850, BGIOSGA003011, BGIOSGA039441, BGIOSGA016450, BGIOSGA006415, BGIOSGA010503, BGIOSGA033481, BGIOSGA029744, BGIOSGA031956, BGIOSGA033230, BGIOSGA020324, BGIOSGA020428, BGIOSGA019173, BGIOSGA037351, BGIOSGA034943, BGIOSGA003511, BGIOSGA016556, BGIOSGA019642, BGIOSGA035632, BGIOSGA016503, BGIOSGA007705, BGIOSGA017598, BGIOSGA031221,
BGIOSGA004257, BGIOSGA009513, BGIOSGA016889, BGIOSGA028092, BGIOSGA014268, BGIOSGA011537, BGIOSGA011052, BGIOSGA000744, BGIOSGA006942, BGIOSGA024372, BGIOSGA000116, BGIOSGA019570, BGIOSGA033826, BGIOSGA015374, BGIOSGA004101, BGIOSGA014168, BGIOSGA015482, BGIOSGA025884, BGIOSGA007052, BGIOSGA008302, BGIOSGA019520, BGIOSGA024508, BGIOSGA005404, BGIOSGA010149, BGIOSGA000753,
BGIOSGA008376, BGIOSGA007620, BGIOSGA011663, BGIOSGA031738, BGIOSGA022018, BGIOSGA003718, BGIOSGA001981, BGIOSGA016059, BGIOSGA009545, BGIOSGA023772, BGIOSGA012246, BGIOSGA033644, BGIOSGA013507, BGIOSGA016283, BGIOSGA015458, BGIOSGA034324, BGIOSGA002198, BGIOSGA033133, BGIOSGA028358, BGIOSGA022713, BGIOSGA019568, BGIOSGA037587, BGIOSGA032585, BGIOSGA022397, BGIOSGA010333,
BGIOSGA022357, BGIOSGA025694, BGIOSGA006718, BGIOSGA033374, BGIOSGA026964, BGIOSGA026802, BGIOSGA004062, BGIOSGA030603, BGIOSGA021382, BGIOSGA004664, BGIOSGA008563, BGIOSGA031306, BGIOSGA011448, BGIOSGA027504, BGIOSGA013239, BGIOSGA033258, BGIOSGA007037, BGIOSGA029789, BGIOSGA036782, BGIOSGA036415, BGIOSGA023839, BGIOSGA002398, BGIOSGA036758, BGIOSGA017943, BGIOSGA032436,
BGIOSGA035984, BGIOSGA022377, BGIOSGA005191, BGIOSGA007380, BGIOSGA034749, BGIOSGA014753, BGIOSGA016314, BGIOSGA019090, BGIOSGA010234, BGIOSGA007268, BGIOSGA013206, BGIOSGA002195, BGIOSGA016949, BGIOSGA013483, BGIOSGA008267, BGIOSGA018820, BGIOSGA006577, BGIOSGA012837, BGIOSGA020152, BGIOSGA039831, BGIOSGA009668, BGIOSGA017357, BGIOSGA013419, BGIOSGA012754, BGIOSGA005054,
BGIOSGA020002, BGIOSGA033473, BGIOSGA029355, BGIOSGA008866, BGIOSGA021163, BGIOSGA027527, BGIOSGA040646, BGIOSGA032850, BGIOSGA023030, BGIOSGA004069, BGIOSGA004673, BGIOSGA012493, BGIOSGA012097, BGIOSGA004978, BGIOSGA028921, BGIOSGA028459, BGIOSGA002283, BGIOSGA028434, BGIOSGA037199, BGIOSGA010025, BGIOSGA005346, BGIOSGA002304, BGIOSGA039280, BGIOSGA005382, BGIOSGA019898,
BGIOSGA030973, BGIOSGA034947, BGIOSGA036512, BGIOSGA015048, BGIOSGA017344, BGIOSGA036579, BGIOSGA033322, BGIOSGA014517, BGIOSGA017340, BGIOSGA024540, BGIOSGA017594, BGIOSGA031590, BGIOSGA002017, BGIOSGA025273, BGIOSGA010445, BGIOSGA007562, BGIOSGA020407, BGIOSGA005257, BGIOSGA023426, BGIOSGA021637, BGIOSGA000840, BGIOSGA018568, BGIOSGA009165, BGIOSGA020194, BGIOSGA000563,
BGIOSGA002252, BGIOSGA033806, BGIOSGA004797, BGIOSGA028760, BGIOSGA022635, BGIOSGA024369, BGIOSGA013031, BGIOSGA009563, BGIOSGA034322, BGIOSGA021976, BGIOSGA007351, BGIOSGA002910, BGIOSGA033820, BGIOSGA029591, BGIOSGA028768, BGIOSGA013328, BGIOSGA030881, BGIOSGA017198, BGIOSGA007767, BGIOSGA005696, BGIOSGA036473, BGIOSGA004639, BGIOSGA022710, BGIOSGA008580, BGIOSGA015222,
BGIOSGA038413, BGIOSGA009593, BGIOSGA013079, BGIOSGA005489, BGIOSGA024714, BGIOSGA023215, BGIOSGA008471, BGIOSGA024709, BGIOSGA024462, BGIOSGA009871, BGIOSGA020272, BGIOSGA004869, BGIOSGA021514, BGIOSGA033277, BGIOSGA006821, BGIOSGA030898, BGIOSGA025202, BGIOSGA005459, BGIOSGA037444, BGIOSGA003898, BGIOSGA011938, BGIOSGA039392, BGIOSGA010778, BGIOSGA008187, BGIOSGA007364,
BGIOSGA023499, BGIOSGA017523, BGIOSGA031906, BGIOSGA005801, BGIOSGA036247, BGIOSGA016313, BGIOSGA023448, BGIOSGA039458, BGIOSGA029283, BGIOSGA001884, BGIOSGA032240, BGIOSGA018678, BGIOSGA004694, BGIOSGA018068, BGIOSGA018906, BGIOSGA006995, BGIOSGA006688, BGIOSGA012363, BGIOSGA018921, BGIOSGA019689, BGIOSGA027258, BGIOSGA010810, BGIOSGA013830, BGIOSGA033811, BGIOSGA025546,
BGIOSGA003014, BGIOSGA004979, BGIOSGA010573, BGIOSGA011316, BGIOSGA029191, BGIOSGA015065, BGIOSGA031047, BGIOSGA023823, BGIOSGA026807, BGIOSGA011166, BGIOSGA023592, BGIOSGA012430, BGIOSGA004667, BGIOSGA006290, BGIOSGA026165, BGIOSGA022411, BGIOSGA001894, BGIOSGA019980, BGIOSGA005988, BGIOSGA018344, BGIOSGA036154, BGIOSGA032613, BGIOSGA030523, BGIOSGA038359, BGIOSGA034458,
BGIOSGA012612, BGIOSGA005224, BGIOSGA010512, BGIOSGA005914, BGIOSGA038487, BGIOSGA033772, BGIOSGA015546, BGIOSGA017518, BGIOSGA021792, BGIOSGA012705, BGIOSGA014117, BGIOSGA008629, BGIOSGA036095, BGIOSGA019210, BGIOSGA033014, BGIOSGA000864, BGIOSGA028315, BGIOSGA027940, BGIOSGA010000, BGIOSGA018711, BGIOSGA031968, BGIOSGA013496, BGIOSGA035892, BGIOSGA037657, BGIOSGA031962,
BGIOSGA004233, BGIOSGA014204, BGIOSGA025451, BGIOSGA024472, BGIOSGA004648, BGIOSGA019499, BGIOSGA006705, BGIOSGA033340, BGIOSGA012008, BGIOSGA031577, BGIOSGA018251, BGIOSGA017048, BGIOSGA034017, BGIOSGA013181, BGIOSGA011649, BGIOSGA012242, BGIOSGA025178, BGIOSGA008099, BGIOSGA006841, BGIOSGA025422, BGIOSGA002233, BGIOSGA002994, BGIOSGA032759, BGIOSGA019274, BGIOSGA038827,
BGIOSGA031699, BGIOSGA035770, BGIOSGA009526, BGIOSGA013770, BGIOSGA035135, BGIOSGA026135, BGIOSGA022340, BGIOSGA033203, BGIOSGA030864, BGIOSGA033008, BGIOSGA012104, BGIOSGA024937, BGIOSGA014357, BGIOSGA002999, BGIOSGA031556, BGIOSGA033671, BGIOSGA040737, BGIOSGA027647, BGIOSGA009957, BGIOSGA021613, BGIOSGA017034, BGIOSGA037243, BGIOSGA001817, BGIOSGA020701, BGIOSGA033036,
BGIOSGA036448, BGIOSGA014911, BGIOSGA037058, BGIOSGA001734, BGIOSGA002025, BGIOSGA003257, BGIOSGA022051, BGIOSGA034759
